UMP biosynthesis via de novo pathway in Georhizobium profundi

Class: Pyrimidine metabolism. Proteins placed by automatic annotation (unreviewed entries).

Sub-pathway: (S)-dihydroorotate from bicarbonate
Step 1 of 3: carbamoyl-phosphate synthase (glutamine-hydrolyzing) (EC 6.3.5.5); glutaminase (EC 3.5.1.2). Genes: carA (D5400_07850, A0A3S9B2P3)
  hydrogencarbonate + L-glutamine + 2 ATP + H2O = carbamoyl phosphate + L-glutamate + 2 ADP + phosphate + 2 H(+) [RHEA:18633]
  L-glutamine + H2O = L-glutamate + NH4(+) [RHEA:15889]
Step 1 of 3: carbamoyl-phosphate synthase (glutamine-hydrolyzing) (EC 6.3.5.5); carbamoyl-phosphate synthase (ammonia) (EC 6.3.4.16). Genes: carB (D5400_07830, A0A3Q8XMS7)
  hydrogencarbonate + L-glutamine + 2 ATP + H2O = carbamoyl phosphate + L-glutamate + 2 ADP + phosphate + 2 H(+) [RHEA:18633]
  hydrogencarbonate + NH4(+) + 2 ATP = carbamoyl phosphate + 2 ADP + phosphate + 2 H(+) [RHEA:18029]
Step 2 of 3: aspartate carbamoyltransferase (EC 2.1.3.2). Genes: pyrB (D5400_14410, A0A3S9B5T9)
  carbamoyl phosphate + L-aspartate = N-carbamoyl-L-aspartate + phosphate + H(+) [RHEA:20013]
Step 3 of 3: dihydroorotase (EC 3.5.2.3). Genes: pyrC (D5400_05185, A0A3Q8XMI1)
  (S)-dihydroorotate + H2O = N-carbamoyl-L-aspartate + H(+) [RHEA:24296]

Sub-pathway: orotate from (S)-dihydroorotate (quinone route)
Step 1 of 1: dihydroorotate dehydrogenase (quinone) (EC 1.3.5.2). Genes: pyrD (D5400_05525, A0A3S9B1J0)
  (S)-dihydroorotate + a quinone = orotate + a quinol [RHEA:30187]

Sub-pathway: UMP from orotate
Step 1 of 2: orotate phosphoribosyltransferase (EC 2.4.2.10). Genes: pyrE (D5400_05190, A0A3S9B1H2)
  orotidine 5'-phosphate + diphosphate = orotate + 5-phospho-alpha-D-ribose 1-diphosphate [RHEA:10380]
Step 2 of 2: orotidine-5'-phosphate decarboxylase (EC 4.1.1.23). Genes: pyrF (D5400_01280, A0A3S9AZF3)
  orotidine 5'-phosphate + H(+) = UMP + CO2 [RHEA:11596]
